Organism: Luteimonas yindakuii. Proteins placed by automatic annotation (unreviewed entries).

Sub-pathway: L-isoleucine from 2-oxobutanoate
Step 4 of 4: branched-chain-amino-acid transaminase (EC 2.6.1.42). Genes: ilvE (E4582_11090, A0A4Z1RGG6)
  L-isoleucine + 2-oxoglutarate = (S)-3-methyl-2-oxopentanoate + L-glutamate [RHEA:24801]
  L-valine + 2-oxoglutarate = 3-methyl-2-oxobutanoate + L-glutamate [RHEA:24813]
  L-leucine + 2-oxoglutarate = 4-methyl-2-oxopentanoate + L-glutamate [RHEA:18321]

Pathway: L-isoleucine biosynthesis (amino-acid biosynthesis) in Luteimonas yindakuii.
